Pyrimidine synthesis in Lelliottia amnigena
Subsystem of Lelliottia_amnigena_S18_bc18_testmultiplegenomes (TheMEMOLab/SalmonMicrobialGenomeAtlas_SMGA), a genome-scale metabolic model of Lelliottia amnigena. It holds 22 reactions and 12 genes.

reaction | equation | compartment | EC | gene rule | PMID
Carbamoyl-Phosphate Synthase (Glutamine-Hydrolysing) | 2 ATP + L-glutamine + H2O + Bicarbonate => 2 ADP + Carbamoyl phosphate + L-glutamate + 2 H+ + phosphate | cytosol | 6.3.5.5 | Lelliottia_amnigena_S18_bc18__testmultiplegenomes.RAST.CDS.3555 and Lelliottia_amnigena_S18_bc18__testmultiplegenomes.RAST.CDS.3556 | -
aspartate carbamoyltransferase | L-aspartate + Carbamoyl phosphate => N-Carbamoyl-L-aspartate + H+ + phosphate | cytosol | 2.1.3.2 | Lelliottia_amnigena_S18_bc18__testmultiplegenomes.RAST.CDS.3377 or Lelliottia_amnigena_S18_bc18__testmultiplegenomes.RAST.CDS.3376 | -
Dihydroorotase | (S)-dihydroorotate + H2O <=> N-Carbamoyl-L-aspartate + H+ | cytosol | 3.5.2.3 | Lelliottia_amnigena_S18_bc18__testmultiplegenomes.RAST.CDS.4584 | -
CTP Synthase (Glutamine) | ATP + L-glutamine + H2O + UTP => ADP + CTP + L-glutamate + 2 H+ + phosphate | cytosol | 6.3.4.2 | Lelliottia_amnigena_S18_bc18__testmultiplegenomes.RAST.CDS.1780 or Lelliottia_amnigena_S18_bc18__testmultiplegenomes.RAST.CDS.1781 | -
dihydoorotic acid dehydrogenase (quinone8) | (S)-dihydroorotate + Ubiquinone-8 => Orotate + Ubiquinol-8 | cytosol | - | Lelliottia_amnigena_S18_bc18__testmultiplegenomes.RAST.CDS.4456 or Lelliottia_amnigena_S18_bc18__testmultiplegenomes.RAST.CDS.4457 | -
Orotidine-5-phosphate pyrophosphate phosphoribosyltransferase | Orotate + 5-Phospho-alpha-D-ribose 1-diphosphate => Orotidine 5-phosphate + Diphosphate | cytosol | - | Lelliottia_amnigena_S18_bc18__testmultiplegenomes.RAST.CDS.2964 | -
Orotidine-5-Phosphate Decarboxylase | H+ + Orotidine 5-phosphate => CO2 + UMP | cytosol | 4.1.1.23 | Lelliottia_amnigena_S18_bc18__testmultiplegenomes.RAST.CDS.329 | -
dihydroorotic acid (menaquinone-8) | (S)-dihydroorotate + Menaquinone 8 => Menaquinol 8 + Orotate | cytosol | - | Lelliottia_amnigena_S18_bc18__testmultiplegenomes.RAST.CDS.4456 or Lelliottia_amnigena_S18_bc18__testmultiplegenomes.RAST.CDS.4457 | -
Uridine Kinase (ATP:Uridine) | ATP + Uridine => ADP + H+ + UMP | cytosol | 2.7.1.213, 2.7.1.48 | Lelliottia_amnigena_S18_bc18__testmultiplegenomes.RAST.CDS.1054 | -
cytidine kinase (dCTP:Cytidine) | Cytidine + dCTP => CMP + dCDP + H+ | cytosol | - | Lelliottia_amnigena_S18_bc18__testmultiplegenomes.RAST.CDS.1054 | -
cytidine kinase (dUTP:Cytidine) | Cytidine + dUTP => CMP + dUDP + H+ | cytosol | - | Lelliottia_amnigena_S18_bc18__testmultiplegenomes.RAST.CDS.1054 | -
cytidine kinase (dATP:Cytidine) | Cytidine + dATP => CMP + dADP + H+ | cytosol | - | Lelliottia_amnigena_S18_bc18__testmultiplegenomes.RAST.CDS.1054 | -
cytidine kinase (dGTP:Cytidine) | Cytidine + dGTP => CMP + dGDP + H+ | cytosol | - | Lelliottia_amnigena_S18_bc18__testmultiplegenomes.RAST.CDS.1054 | -
cytidine kinase (dTTP:Cytidine) | Cytidine + dTTP => CMP + dTDP + H+ | cytosol | - | Lelliottia_amnigena_S18_bc18__testmultiplegenomes.RAST.CDS.1054 | -
uridine kinase (GTP:Uridine) | GTP + Uridine => GDP + H+ + UMP | cytosol | 2.7.1.48 | Lelliottia_amnigena_S18_bc18__testmultiplegenomes.RAST.CDS.1054 | -
uridine kinase (ITP:Uridine) | ITP(3-) + Uridine => H+ + IDP(3-) + UMP | cytosol | 2.7.1.48 | Lelliottia_amnigena_S18_bc18__testmultiplegenomes.RAST.CDS.1054 | -
uridine kinase (UTP:Uridine) | Uridine + UTP => H+ + UDP + UMP | cytosol | - | Lelliottia_amnigena_S18_bc18__testmultiplegenomes.RAST.CDS.1054 | -
uridine kinase (dCTP:Uridine) | dCTP + Uridine => dCDP + H+ + UMP | cytosol | - | Lelliottia_amnigena_S18_bc18__testmultiplegenomes.RAST.CDS.1054 | -
uridine kinase (dUTP:Uridine) | dUTP + Uridine => dUDP + H+ + UMP | cytosol | - | Lelliottia_amnigena_S18_bc18__testmultiplegenomes.RAST.CDS.1054 | -
uridine kinase (dATP:Uridine) | dATP + Uridine => dADP + H+ + UMP | cytosol | - | Lelliottia_amnigena_S18_bc18__testmultiplegenomes.RAST.CDS.1054 | -
uridine kinase (dGTP:Uridine) | dGTP + Uridine => dGDP + H+ + UMP | cytosol | - | Lelliottia_amnigena_S18_bc18__testmultiplegenomes.RAST.CDS.1054 | -
uridine kinase (dTTP:Uridine) | dTTP + Uridine => dTDP + H+ + UMP | cytosol | - | Lelliottia_amnigena_S18_bc18__testmultiplegenomes.RAST.CDS.1054 | -